Pathway: RNA degradation - Pseudomonas mandelii
KEGG pathway pman03018
Organism: Pseudomonas mandelii (Prokaryotes > Bacteria > other Gammaproteobacteria > Pseudomonas)
The steps and any description are KEGG's general ones. This genome's genes are matched to them by orthology.
Class: Genetic Information Processing > Folding, sorting and degradation

[Genes]
- rppH (OU5_3787): dinucleoside polyphosphate hydrolase [K08311; EC 3.6.1.-]
- OU5_1811: RNAse E [K08300; EC 3.1.26.12]
- OU5_2434: ATP-dependent RNA helicase RhlB [K03732; EC 5.6.2.7]
- eno (OU5_2277): phosphopyruvate hydratase [K01689; EC 4.2.1.11]
- OU5_2627: polynucleotide phosphorylase/polyadenylase [K00962; EC 2.7.7.8]
- rhlE1 (OU5_3894): putative ATP-dependent RNA helicase [K11927; EC 5.6.2.7]
- OU5_4263: DEAD/DEAH box helicase-like [K11927; EC 5.6.2.7]
- OU5_2924: RNAse R [K12573; EC 3.1.13.1]
- deaD (OU5_1539): cold-shock dead-box protein A [K05592; EC 5.6.2.7]
- OU5_3210: ATP-dependent DNA helicase RecQ [K03654; EC 5.6.2.4]
- OU5_1863: ATP-dependent DNA helicase RecQ [K03654; EC 5.6.2.4]
- OU5_3706: transcription termination factor Rho [K03628]
- dnaK (OU5_2647): molecular chaperone DnaK [K04043]
- OU5_0221: chaperonin Cpn60 GroL [K04077; EC 5.6.1.7]
- groL (OU5_4786): chaperonin GroEL [K04077; EC 5.6.1.7]
- hfq (OU5_2933): RNA-binding protein Hfq [K03666]
- ppk (OU5_3697): polyphosphate kinase [K00937; EC 2.7.4.1]
- OU5_0487: hypothetical protein [K22468; EC 2.7.4.34]
- pcnB (OU5_4378): Polynucleotide adenylyltransferase [K00970; EC 2.7.7.19]
